EMBL GEMs Bacillus alkalitelluris 10368: Folate Metabolism
Organism: Bacillus alkalitelluris 10368
11 reactions and 7 genes.
The model file names no subsystems; reactions are grouped by the subsystem or pathway that their identifiers have in BiGG, VMH, KEGG or MetaCyc, so a group may be only a fragment of its pathway.

reaction | equation | compartment | EC | gene rule | PMID
Alkaline phosphatase  Dihydroneopterin | 2-Amino-4-hydroxy-6-(erythro-1,2,3-trihydroxypropyl)dihydropteridine triphosphate + 3 H2O => Dihydroneopterin + 2 H+ + 3 Phosphate | cytosol | 3.1.3.1 | WP_088077872.1 | -
Dihydrofolate reductase | 7,8-Dihydrofolate + NADP+ <=> NADPH + Folate | cytosol | - | WP_088076389.1 | -
Glycolaldehyde dehydrogenase | Glycolaldehyde + H2O + NAD+ => Glycolate + 2 H+ + NADH | cytosol | 1.2.1.21 | - | -
2-amino-4-hydroxy-6-hydroxymethyldihydropteridine diphosphokinase | ATP + 2 Amino 4 hydroxy 6 hydroxymethyl 7 8 dihydropteridine => AMP + H+ + 2 Amino 4 hydroxy 6 hydroxymethyl 7 8 dihydropteridine diphosphate | cytosol | - | WP_088077551.1 | -
Dihydropteroate synthase | 4-Aminobenzoate + 2 Amino 4 hydroxy 6 hydroxymethyl 7 8 dihydropteridine diphosphate => Dihydropteroate + Diphosphate | cytosol | 2.5.1.15 | WP_088078180.1 | -
Methylenetetrahydrofolate dehydrogenase (NADP) | 5,10-Methylenetetrahydrofolate + NADP+ <=> 5,10-Methenyltetrahydrofolate + NADPH | cytosol | 1.5.1.5 | WP_088074895.1 | -
Methenyltetrahydrofolate cyclohydrolase | H2O + 5,10-Methenyltetrahydrofolate <=> 10-Formyltetrahydrofolate + H+ | cytosol | 3.5.4.9 | WP_088074895.1 or WP_088075056.1 | -
Tetrahydrofolate aminomethyltransferase | H2O + 5,10-Methenyltetrahydrofolate => 5-Formyltetrahydrofolate + H+ | cytosol | 2.1.2.10 | - | -
5-Formyltetrahydrofolate | 5-Formyltetrahydrofolate + L-Glutamate + H+ => 5,6,7,8-Tetrahydrofolate + N-Formyl-L-glutamate | cytosol | 2.1.2.5 | - | -
Formate-tetrahydrofolate ligase | ATP + Formate + 5,6,7,8-Tetrahydrofolate => 10-Formyltetrahydrofolate + ADP + Phosphate | cytosol | 6.3.4.3 | WP_088075056.1 | -
5 10 methylenetetrahydrofolatereductase  NADPH | 2 H+ + 5,10-Methylenetetrahydrofolate + NADPH => 5-Methyltetrahydrofolate + NADP+ | cytosol | 1.5.1.20 | WP_088073676.1 | -